Pathway: Monobactam biosynthesis - Bifidobacterium dentium Bd1
KEGG pathway bde00261
Organism: Bifidobacterium dentium Bd1 (Prokaryotes > Bacteria > Actinomycetota > Bifidobacterium)
Genes are placed on KEGG's reference pathway by orthology. The organism may not use every step.
Class: Metabolism > Biosynthesis of other secondary metabolites

[Reactions]
  L-Aspartate => 4-Phospho-L-aspartate. ATP + L-Aspartate <=> ADP + 4-Phospho-L-aspartate (R00480, EC 2.7.2.4). Catalysed by aspartate kinase: BDP_0230.
  Pyruvate + L-Aspartate 4-semialdehyde => (2S,4S)-4-Hydroxy-2,3,4,5-tetrahydrodipicolinate. L-Aspartate 4-semialdehyde + Pyruvate <=> (2S,4S)-4-Hydroxy-2,3,4,5-tetrahydrodipicolinate + H2O (R10147, EC 4.3.3.7). Catalysed by 4-hydroxy-tetrahydrodipicolinate synthase: dapA (BDP_1756).
  (2S,4S)-4-Hydroxy-2,3,4,5-tetrahydrodipicolinate => 2,3,4,5-Tetrahydrodipicolinate. 2,3,4,5-Tetrahydrodipicolinate + NAD+ + H2O <=> (2S,4S)-4-Hydroxy-2,3,4,5-tetrahydrodipicolinate + NADH + H+ (R04198, EC 1.17.1.8). Catalysed by 4-hydroxy-tetrahydrodipicolinate reductase: dapB (BDP_1762).
  (2S,4S)-4-Hydroxy-2,3,4,5-tetrahydrodipicolinate => 2,3,4,5-Tetrahydrodipicolinate. 2,3,4,5-Tetrahydrodipicolinate + NADP+ + H2O <=> (2S,4S)-4-Hydroxy-2,3,4,5-tetrahydrodipicolinate + NADPH + H+ (R04199, EC 1.17.1.8). Catalysed by 4-hydroxy-tetrahydrodipicolinate reductase: dapB.

[Other genes on the map]
  BDP_0232: aspartate-semialdehyde dehydrogenase [K00133; EC 1.2.1.11]
